Organism: Solanum tuberosum
Source: MapMan bin assignment (PLAZA 5.0)

Genes assigned to this bin (9):
LOC102604949, LOC102590357, LOC102587334, PGSC0003DMG400007576, PGSC0003DMG400005071, LOC102587876, LOC102587808, LOC102601548, LOC102602443

MapMan bin: Solute transport > carrier-mediated transport > TOC superfamily > transport protein (TSUP)
Identifier: 24.2.6.2
Parent bin: Solute transport > carrier-mediated transport > TOC superfamily
